Xylan degradation in Fusarium napiforme

Class: Glycan degradation. Proteins placed by automatic annotation (unreviewed entries).

Other members. Genes: FNAPI_5549 (A0A8H5JKM0), FNAPI_18 (A0A8H5K6P1), FNAPI_7875 (A0A8H5N2J1), FNAPI_1543 (A0A8H5NGP7)
